Organism: Hyalomma excavatum. Proteins placed by automatic annotation (unreviewed entries).

Member. Genes: A0A131XNI3
  N-(9Z-octadecenoyl)-sphing-4-enine + UDP-alpha-D-xylose = beta-D-xylosyl-(1<->1')-N-(9Z-octadecenoyl)-sphing-4-enine + UDP + H(+) [RHEA:70247]
  UDP-alpha-D-xylose + an N-acylsphing-4-enine = a beta-D-xylosyl-(1<->1')-N-acylsphing-4-enine + UDP + H(+) [RHEA:70243]
Other members. Genes: A0A131XDB7

Pathway: sphingolipid metabolism (lipid metabolism) in Hyalomma excavatum.
